AGORA2 Citrobacter koseri ATCC BAA 895: Others
Organism: Citrobacter koseri ATCC BAA 895
5 reactions and 11 genes.

1. Carnityl-CoA dehydratse, EC 4.2.1.149
   L-Carnitinyl-CoA <-> crotonobetainyl-CoA + H2O  (cytosol)
   Genes: 6666666.58943.peg.2891

2. 2,3-dihydroxybenzoate adenylate synthase, EC 2.7.7.58
   2,3-Dihydroxybenzoate + ATP + H+ -> (2,3-Dihydroxybenzoyl)adenylate + Diphosphate  (cytosol)
   Genes: 6666666.58943.peg.2201

3. Malonate decarboxylase, EC 4.1.1.89
   Malonate + H+ -> Acetate + CO2  (cytosol)
   Genes: 6666666.58943.peg.4102 and 6666666.58943.peg.4097 and 6666666.58943.peg.4100 and 6666666.58943.peg.4101 and 6666666.58943.peg.4103 and 6666666.58943.peg.4096 and 6666666.58943.peg.4099

4. NADPH protein-disulfide oxidoreductase
   NADP+ + Protein dithiol <-> H+ + NADPH + Protein disulfide  (cytosol)
   Genes: 6666666.58943.peg.3196

5. Peptide-methionine thioredoxin-disulfide S-oxidoreductase
   H2O + Peptide-L-methionine + Oxidized thioredoxin <-> Peptide-L-methionine (R)-S-oxide + Reduced thioredoxin  (cytosol)
   Genes: 6666666.58943.peg.1556

Genes: 6666666.58943.peg.2891, 6666666.58943.peg.2201, 6666666.58943.peg.4102, 6666666.58943.peg.4097, 6666666.58943.peg.4100, 6666666.58943.peg.4101, 6666666.58943.peg.4103, 6666666.58943.peg.4096, 6666666.58943.peg.4099, 6666666.58943.peg.3196, 6666666.58943.peg.1556